L-tryptophan biosynthesis in Moorena bouillonii PNG

Class: Amino-acid biosynthesis. Proteins placed by automatic annotation (unreviewed entries).

Sub-pathway: L-tryptophan from chorismate
Step 1 of 5: anthranilate synthase (EC 4.1.3.27). Genes: trpE (BJP37_15330, A0A1U7N2Q4)
  chorismate + L-glutamine = anthranilate + pyruvate + L-glutamate + H(+) [RHEA:21732]
Step 2 of 5: anthranilate phosphoribosyltransferase (EC 2.4.2.18). Genes: trpD (BJP37_08595, A0A1U7MZF8)
  N-(5-phospho-beta-D-ribosyl)anthranilate + diphosphate = 5-phospho-alpha-D-ribose 1-diphosphate + anthranilate [RHEA:11768]
Step 3 of 5: phosphoribosylanthranilate isomerase (EC 5.3.1.24). Genes: trpF (BJP37_10115, A0A1U7N071)
  N-(5-phospho-beta-D-ribosyl)anthranilate = 1-(2-carboxyphenylamino)-1-deoxy-D-ribulose 5-phosphate [RHEA:21540]
Step 4 of 5: indole-3-glycerol-phosphate synthase (EC 4.1.1.48). Genes: trpC (BJP37_09510, A0A1U7MZX3)
  1-(2-carboxyphenylamino)-1-deoxy-D-ribulose 5-phosphate + H(+) = (1S,2R)-1-C-(indol-3-yl)glycerol 3-phosphate + CO2 + H2O [RHEA:23476]
Step 5 of 5: tryptophan synthase (EC 4.2.1.20). Genes: trpA (BJP37_10610, A0A1U7N0F9), trpB (BJP37_16020, A0A1U7NBI7)
  (1S,2R)-1-C-(indol-3-yl)glycerol 3-phosphate + L-serine = D-glyceraldehyde 3-phosphate + L-tryptophan + H2O [RHEA:10532]
